Citric acid cycle in Spirosoma linguale DSM 74
Subsystem of AGORA2 Spirosoma linguale DSM 74, a genome-scale metabolic model of Spirosoma linguale DSM 74, version 2.01. It holds 17 reactions and 19 genes.

1. aconitase (half-reaction A, Citrate hydro-lyase) (ACONTa), EC 4.2.1.3
   Citrate <=> cis-Aconitate + Water  (cytosol)
   Genes: g.1845.peg.1148 and unknown gene

2. aconitase (half-reaction B, Isocitrate hydro-lyase) (ACONTb), EC 4.2.1.3
   cis-Aconitate + Water <=> Isocitrate  (cytosol)
   Genes: g.1845.peg.1148 and unknown gene

3. Isocitrate Dehydrogenase (NADP) (ICDHy), EC 1.1.1.42
   Isocitrate + Nicotinamide adenine dinucleotide phosphate => 2-Oxoglutarate + Carbon dioxide + Nicotinamide adenine dinucleotide phosphate - reduced  (cytosol)
   Genes: 504472.7.3332_7.peg or 504472.7.4309_7.peg or 504472.7.4764_7.peg

4. 2-oxoglutarate dehydrogenase (r0163c), EC 1.2.4.2
   2-Oxoglutarate + proton + Thiamine diphosphate => 3-Carboxy-1-hydroxypropyl-ThPP + Carbon dioxide  (cytosol)
   Genes: 504472.7.5014_11.peg or 504472.7.5015_12.peg or 504472.7.6015_13.peg

5. 3-Carboxy-1-hydroxypropyl-ThPP:lipoamide (3CARLPDH), EC 1.2.4.2
   3-Carboxy-1-hydroxypropyl-ThPP + lipoamide <=> S-Succinyldihydrolipoamide + Thiamine diphosphate  (cytosol)
   Genes: 504472.7.5014_11.peg or 504472.7.5015_12.peg or 504472.7.6015_13.peg

6. Oxaloacetate synthase, reversible (OAASr), EC 2.3.3.1, 2.3.3.3, 4.1.3.7
   Citrate + Coenzyme A + proton <=> Acetyl-CoA + Water + Oxaloacetate  (cytosol)
   Genes: 504472.7.5023.peg

7. Malate Dehydrogenase (MDH), EC 1.1.1.299, 1.1.1.37
   L-malate + Nicotinamide adenine dinucleotide <=> proton + Nicotinamide adenine dinucleotide - reduced + Oxaloacetate  (cytosol)
   Genes: 504472.7.241_39.peg or 504472.7.4486_38.peg

8. ITP oxaloacetate carboxy lyase adding ITP phosphoenolpyruvate forming, irreversible (OAACLi)
   ITP(3-) + Oxaloacetate => Carbon dioxide + IDP(3-) + Phosphoenolpyruvate  (cytosol)
   Genes: g.1845.peg.962

9. succinate dehyrdogenase (SUCD4), EC 1.3.99.1
   Flavin adenine dinucleotide reduced + Ubiquinone-8 <=> Flavin adenine dinucleotide oxidized + Ubiquinol-8  (cytosol)
   Genes: g.1845.peg.4125 and (g.1845.peg.4306 or g.1845.peg.4133)

10. fumarate reductase (FRD7), EC 1.3.99.1
   Fumarate + Ubiquinol-8 => Ubiquinone-8 + Succinate  (cytosol)

11. succinate dehydrogenase (SUCD1i)
   Flavin adenine dinucleotide oxidized + Succinate => Flavin adenine dinucleotide reduced + Fumarate  (cytosol)
   Genes: unknown gene and (g.1845.peg.4306 or g.1845.peg.4133) and g.1845.peg.4125

12. Fumarase (FUM), EC 4.2.1.2
   Fumarate + Water <=> L-malate  (cytosol)
   Genes: 504472.7.2694_36.peg

13. (S)-Malate:FAD oxidoreductase, irreversible (MALFADOi)
   Flavin adenine dinucleotide oxidized + L-malate => Flavin adenine dinucleotide reduced + Oxaloacetate  (cytosol)
   Genes: g.1845.peg.1813

14. succinate dehydrogenase (irreversible) (SUCDi), EC 1.3.5.2
   Ubiquinone-8 + Succinate => Fumarate + Ubiquinol-8  (cytosol)
   Genes: 504472.7.4999_30.peg

15. succinate dehydrogenase (irreversible) (menaquinone8) (SUCDimq)
   Menaquinone 8 + Succinate => Fumarate + Menaquinol 8  (cytosol)
   Genes: 504472.7.4999_30.peg

16. succinyl-CoA synthetase (ADP-forming) (SUCOAS), EC 6.2.1.5
   ATP + Coenzyme A + Succinate <=> ADP + hydrogenphosphate + Succinyl-CoA  (cytosol)
   Genes: 504472.7.3224_20.peg or 504472.7.983_21.peg

17. succinyl-CoA:enzyme N6-(dihydrolipoyl)lysine S-succinyltransferase, irreversible (r0556ci)
   dihydrolipoamide + Succinyl-CoA => S-Succinyldihydrolipoamide + Coenzyme A  (cytosol)
   Genes: 504472.7.5014_11.peg or 504472.7.5015_12.peg or 504472.7.6015_13.peg